A KEGG organism pathway
Organism: Leptinotarsa decemlineata (Colorado potato beetle) (Eukaryotes > Animals > Insects > Coleoptera)
Derived from the reference map by orthology, which does not show that the pathway is active here.

## Reactions
* Phosphatidylcholine <=> Arachidonate. Phosphatidylcholine + H2O <=> 1-Acyl-sn-glycero-3-phosphocholine + Arachidonate (R01317, EC 3.1.1.4). Catalysed by secretory phospholipase A2: 111505208; calcium-independent phospholipase A2: iPLA2-VIA (111507625).
* Prostaglandin F2alpha => 15-Keto-prostaglandin F2alpha. Prostaglandin F2alpha + NAD+ <=> 15-Keto-prostaglandin F2alpha + NADH + H+ (R02683, EC 1.1.1.141). Catalysed by 15-hydroxyprostaglandin dehydrogenase (NAD): 111504257, 111505527, 111506209, 111506211, 111508097, 111508465, 111509360, 111509361, 111513705, 111514224, 111515794, 111516949.
* Prostaglandin H2 <=> Prostaglandin E2 (R02265, EC 5.3.99.3). Catalysed by microsomal prostaglandin-E synthase 2: Su(P) (111504958); cytosolic prostaglandin-E synthase: p23 (111504625).
* Prostaglandin E2 => (5Z,13E)-11alpha-Hydroxy-9,15-dioxoprost-5,13-dienoate. Prostaglandin E2 + NAD+ <=> (5Z,13E)-11alpha-Hydroxy-9,15-dioxoprost-5,13-dienoate + NADH + H+ (R02580, EC 1.1.1.141). Catalysed by 15-hydroxyprostaglandin dehydrogenase (NAD): 111504257, 111505527, 111506209, 111506211, 111508097, 111508465, 111509360, 111509361, 111513705, 111514224, 111515794, 111516949.
* (5Z,13E)-11alpha-Hydroxy-9,15-dioxoprost-5,13-dienoate => (5Z)-11alpha-Hydroxy-9,15-dioxoprostanoate. (5Z)-11alpha-Hydroxy-9,15-dioxoprostanoate + NAD+ <=> (5Z,13E)-11alpha-Hydroxy-9,15-dioxoprost-5,13-dienoate + NADH + H+ (R04556, EC 1.3.1.48). Catalysed by prostaglandin reductase 1: 111506586, 111510462, 111510748, 111510916, 111510919, 111510941, 111514129.
* (5Z,13E)-11alpha-Hydroxy-9,15-dioxoprost-5,13-dienoate => (5Z)-11alpha-Hydroxy-9,15-dioxoprostanoate. (5Z)-11alpha-Hydroxy-9,15-dioxoprostanoate + NADP+ <=> (5Z,13E)-11alpha-Hydroxy-9,15-dioxoprost-5,13-dienoate + NADPH + H+ (R04557, EC 1.3.1.48). Catalysed by prostaglandin reductase 1: 111506586, 111510462, 111510748, 111510916, 111510919, 111510941, 111514129.
* Prostaglandin E2 => Prostaglandin F2alpha. Prostaglandin F2alpha + NADP+ <=> Prostaglandin E2 + NADPH + H+ (R02581, EC 1.1.1.184, 1.1.1.189). Catalysed by carbonyl reductase 1: 111514598, 111516230.
* Prostaglandin H2 <=> Prostaglandin D2 (R02266, EC 5.3.99.2). Catalysed by prostaglandin-H2 D-isomerase / glutathione transferase: 111504113, 111513855, 111514898.
* 15(S)-HPETE => (15S)-15-Hydroxy-5,8,11-cis-13-trans-eicosatetraenoate. 2 Glutathione + 15(S)-HPETE <=> Glutathione disulfide + (15S)-15-Hydroxy-5,8,11-cis-13-trans-eicosatetraenoate + H2O (R07035, EC 1.11.1.12). Catalysed by phospholipid-hydroperoxide glutathione peroxidase: 111504102, 111512566, 111512567.
* Leukotriene A4 => Leukotriene B4. Leukotriene A4 + H2O <=> Leukotriene B4 (R03057, EC 3.3.2.6). Catalysed by leukotriene-A4 hydrolase: 111511865.
* Leukotriene B4 => 12-Keto-leukotriene B4. Leukotriene B4 + NAD+ <=> 12-Keto-leukotriene B4 + H+ + NADH (R03863, EC 1.3.1.48). Catalysed by prostaglandin reductase 1: 111506586, 111510462, 111510748, 111510916, 111510919, 111510941, 111514129.
* Leukotriene B4 => 12-Keto-leukotriene B4. Leukotriene B4 + NADP+ <=> 12-Keto-leukotriene B4 + H+ + NADPH (R03864, EC 1.3.1.48). Catalysed by prostaglandin reductase 1: 111506586, 111510462, 111510748, 111510916, 111510919, 111510941, 111514129.
* Leukotriene C4 => Leukotriene D4. Leukotriene C4 + H2O <=> Leukotriene D4 + L-Glutamate (R09875, EC 3.4.19.14). Catalysed by gamma-glutamyltranspeptidase / glutathione hydrolase / leukotriene-C4 hydrolase: 111505183, 111507287, 111509193, 111511631, 111513795, 111515361.
* 5(S)-HPETE => 5(S)-HETE. 2 Glutathione + 5(S)-HPETE <=> Glutathione disulfide + 5(S)-HETE + H2O (R07034, EC 1.11.1.12). Catalysed by phospholipid-hydroperoxide glutathione peroxidase: 111504102, 111512566, 111512567.
* 12(S)-HPETE => 12(S)-HETE. 2 Glutathione + 12(S)-HPETE <=> Glutathione disulfide + 12(S)-HETE + H2O (R13043, EC 1.11.1.12). Catalysed by phospholipid-hydroperoxide glutathione peroxidase: 111504102, 111512566, 111512567.

The pathway described above: Arachidonic acid metabolism - Leptinotarsa decemlineata (Colorado potato beetle)
KEGG pathway ldc00590
Class: Metabolism > Lipid metabolism
